Pathway: IgSF CAM signaling - Gossypium arboreum (tree cotton)
KEGG pathway gab04517
Organism: Gossypium arboreum (tree cotton) (Eukaryotes > Plants > Eudicots > Mallow family)
Derived from the reference map by orthology, which does not show that the pathway is active here.

Genes
- 108456590: shaggy-related protein kinase kappa [K03083; EC 2.7.11.26]
- 108479202: shaggy-related protein kinase kappa-like [K03083; EC 2.7.11.26]
- 108462937: mitogen-activated protein kinase kinase 6 [K04368; EC 2.7.12.2]
- 108484586: mitogen-activated protein kinase kinase 6-like isoform X1 [K04368; EC 2.7.12.2]
- 108453210: mitogen-activated protein kinase homolog NTF6-like [K04371; EC 2.7.11.24]
- 108451813: rac-like GTP-binding protein ARAC11 isoform X1 [K04392]
- 108455747: rac-like GTP-binding protein ARAC7 [K04392]
- 108459371: rac-like GTP-binding protein 5 [K04392]
- 108460519: rac-like GTP-binding protein 5 [K04392]
- 108467137: rac-like GTP-binding protein ARAC3 [K04392]
- 108486283: rac-like GTP-binding protein RAC1 [K04392]
- 108475855: actin related protein 2/3 complex, subunit 4 [K05755]
- 108452141: actin related protein 2/3 complex, subunit 3 [K05756]
- 108476166: actin related protein 2/3 complex, subunit 1A/1B [K05757]
- 108476673: actin-related protein 2/3 complex subunit 2A isoform X2 [K05758]
- 108473968: afadin- and alpha-actinin-binding protein-like isoform X1 [K06085]
- 108460387: 3-phosphoinositide-dependent protein kinase 2-like isoform X1 [K06276; EC 2.7.11.1]
- 108472405: 3-phosphoinositide-dependent protein kinase 2 [K06276; EC 2.7.11.1]
- 108480148: 3-phosphoinositide-dependent protein kinase 2 isoform X1 [K06276; EC 2.7.11.1]
- 128291768: 3-phosphoinositide-dependent protein kinase 2-like [K06276; EC 2.7.11.1]
- 108451297: tubulin alpha-3 chain [K07374]
- 108452913: tubulin alpha-4 chain [K07374]
- 108454686: tubulin alpha chain-like [K07374]
- 108460207: tubulin alpha-3 chain-like [K07374]
- 108460255: tubulin alpha-2 chain [K07374]
- 108460300: tubulin alpha-3 chain-like [K07374]
- 108473696: tubulin alpha-3 chain-like [K07374]
- 108475898: tubulin alpha-4 chain-like [K07374]
- 108476092: tubulin alpha-1 chain [K07374]
- 108486249: tubulin alpha-3 chain [K07374]
- 108489444: tubulin alpha-3 chain-like [K07374]
- 108449924: tubulin beta-4 chain-like [K07375]
- 108453071: tubulin beta-6 chain-like [K07375]
- 108453077: tubulin beta-5 chain [K07375]
- 108455713: tubulin beta chain-like [K07375]
- 108456803: tubulin beta-8 chain [K07375]
- 108457378: tubulin beta-2 chain [K07375]
- 108460828: tubulin beta-6 chain-like [K07375]
- 108469527: tubulin beta-7 chain-like [K07375]
- 108469669: tubulin beta-5 chain-like [K07375]
- 108469797: tubulin beta-9 chain [K07375]
- 108470090: tubulin beta chain-like [K07375]
- 108473734: tubulin beta-5 chain [K07375]
- 108482918: tubulin beta-8 chain [K07375]
- 108483091: tubulin beta-7 chain [K07375]
- 108483227: tubulin beta-9 chain-like [K07375]
- 108483311: tubulin beta-9 chain-like [K07375]
- 108486209: tubulin beta-6 chain [K07375]
- 108486536: tubulin beta-8 chain-like [K07375]
- 108489179: tubulin beta-2 chain-like [K07375]
- 108455746: uncharacterized protein LOC108455746 [K10418]
- 108466587: uncharacterized protein LOC108466587 [K10418]
- 108472083: uncharacterized protein LOC108472083 [K10418]
- 108485566: uncharacterized protein LOC108485566 [K10418]
- 108486366: uncharacterized protein LOC108486366 [K10418]
- 108487806: uncharacterized protein LOC108487806 [K10418]
- 108489441: dynein light chain 1, cytoplasmic-like [K10418]
- 128290596: uncharacterized protein LOC128290596 [K10418]
- 108450277: actin-related protein 2 [K17260]
